Transport, extracellular in Oscillatoriales cyanobacterium JSC 12
Subsystem of EMBL GEMs Oscillatoriales cyanobacterium JSC 12, a genome-scale metabolic model of Oscillatoriales cyanobacterium JSC 12. It holds 26 reactions and 11 genes.
The model file names no subsystems; reactions are grouped by the subsystem or pathway that their identifiers have in BiGG, VMH, KEGG or MetaCyc, so a group may be only a fragment of its pathway.

reaction | equation | compartment | EC | gene rule | PMID
4 aminobutyrate reversible transport in via proton symport | 4-Aminobutanoate [extracellular space] + H+ [extracellular space] <=> 4-Aminobutanoate [cytosol] + H+ [cytosol] | several | - | - | -
Acetaldehyde reversible transport | Acetaldehyde [extracellular space] <=> Acetaldehyde [cytosol] | several | - | none (spontaneous) | -
Adenine transport in via proton symport | Adenine [extracellular space] + H+ [extracellular space] => Adenine [cytosol] + H+ [cytosol] | several | - | WP_009554146.1 | -
L arganine reversible transport via proton symport | L-Arginine [extracellular space] + H+ [extracellular space] => L-Arginine [cytosol] + H+ [cytosol] | several | - | WP_009556776.1 | -
ARGtiDF | L-Arginine [extracellular space] <=> L-Arginine [cytosol] | several | - | WP_009556617.1 | -
CAATPS | ATP [cytosol] + 2 Calcium [cytosol] + H2O [cytosol] => ADP [cytosol] + Phosphate [cytosol] + 2 Calcium [extracellular space] + H+ [extracellular space] | several | - | WP_009555980.1 | -
Lysine/Cadaverine antiporter | 1,5-Diaminopentane [cytosol] + H+ [extracellular space] + L-Lysine [extracellular space] => H+ [cytosol] + L-Lysine [cytosol] + 1,5-Diaminopentane [extracellular space] | several | - | - | -
LYStiDF | L-Lysine [extracellular space] <=> L-Lysine [cytosol] | several | - | WP_009556617.1 | -
CO2 transporter via diffusion | CO2 [extracellular space] <=> CO2 [cytosol] | several | - | none (spontaneous) | -
Deoxyadenosine transport in via proton symport | Deoxyadenosine [extracellular space] + H+ [extracellular space] => Deoxyadenosine [cytosol] + H+ [cytosol] | several | - | WP_009555253.1 | -
M-diaminopimelic acid ABC transport | ATP [cytosol] + H2O [cytosol] + Meso-2,6-Diaminoheptanedioate [extracellular space] => Meso-2,6-Diaminoheptanedioate [cytosol] + ADP [cytosol] + H+ [cytosol] + Phosphate [cytosol] | several | - | - | -
Ethanolamine transport via diffusion  extracellular | Ethanolamine [extracellular space] <=> Ethanolamine [cytosol] | several | - | - | -
Glyceraldehyde facilitated diffusion | D-Glyceraldehyde [extracellular space] <=> D-Glyceraldehyde [cytosol] | several | - | WP_009769053.1 | -
Glycerol transport via channel | Glycerol [cytosol] <=> Glycerol [extracellular space] | several | - | WP_009769053.1 | -
Guanine reversible transport via proton symport | Guanine [extracellular space] + H+ [extracellular space] => Guanine [cytosol] + H+ [cytosol] | several | - | WP_009554146.1 | -
H2O transport via diffusion | H2O [extracellular space] <=> H2O [cytosol] | several | - | WP_009556218.1 (can also be spontaneous) | -
H2St | Hydrogen sulfide [extracellular space] <=> Hydrogen sulfide [cytosol] | several | - | none (spontaneous) | -
Potassium reversible transport  via proton symport | H+ [extracellular space] + Potassium [extracellular space] => H+ [cytosol] + Potassium [cytosol] | several | - | WP_009556426.1 or WP_036617604.1 | -
L lactate reversible transport via proton symport | H+ [extracellular space] + L-Lactate [extracellular space] <=> H+ [cytosol] + L-Lactate [cytosol] | several | - | - | -
Ammonia reversible transport | Ammonium [extracellular space] <=> Ammonium [cytosol] | several | - | none (spontaneous) | -
O2 transport  diffusion | O2 [extracellular space] <=> O2 [cytosol] | several | - | none (spontaneous) | -
Pyridoxine transport via diffusion | Pyridoxine [extracellular space] <=> Pyridoxine [cytosol] | several | - | - | -
Spermidine transport out via proton antiport | Spermidine [cytosol] + H+ [extracellular space] => H+ [cytosol] + Spermidine [extracellular space] | several | - | WP_009556388.1 | -
Urea transport via facilitate diffusion | Urea [extracellular space] <=> Urea [cytosol] | several | - | WP_009769053.1 | -
Ornithine transport via diffusion | Ornithine [extracellular space] <=> Ornithine [cytosol] | several | - | WP_009556617.1 | -
Putrescine/ornithine antiporter | Ornithine [cytosol] + Putrescine [extracellular space] <=> Putrescine [cytosol] + Ornithine [extracellular space] | several | - | WP_009767617.1 | -